MapMan bin: Protein modification > phosphorylation > protein aspartate phosphatase superfamily > FCP phosphatase families > subcluster H/CPL1-2 phosphatase
Species: Utricularia gibba
Database: MapMan bin assignment (PLAZA 5.0)
Identifier: 18.4.26.1.5
Parent bin: Protein modification > phosphorylation > protein aspartate phosphatase superfamily > FCP phosphatase families

Genes assigned to this bin (2):
- unitig_22.g6591
- unitig_26.g9370
